GMP biosynthesis in Maribacter litoralis

Class: Purine metabolism. Proteins placed by automatic annotation (unreviewed entries).

Sub-pathway: GMP from XMP (L-Gln route)
Step 1 of 1: GMP synthase (glutamine-hydrolyzing) (EC 6.3.5.2). Genes: guaA (MARI151_10414, A0A653MM37)
  XMP + L-glutamine + ATP + H2O = GMP + L-glutamate + AMP + diphosphate + 2 H(+) [RHEA:11680]
